Organism: Salinibacter ruber DSM 13855. Proteins placed by automatic annotation (unreviewed entries).

Sub-pathway: L-homoserine from L-aspartate
Step 1 of 3: aspartate kinase (EC 2.7.2.4). Genes: lysC (SRU_1745, Q2S1R8), lysC (SRU_0481, Q2S5A5)
  L-aspartate + ATP = 4-phospho-L-aspartate + ADP [RHEA:23776]
Step 1 of 3: aspartate kinase (EC 2.7.2.4); homoserine dehydrogenase (EC 1.1.1.3). Genes: SRU_0691 (Q2S4Q2)
  L-aspartate + ATP = 4-phospho-L-aspartate + ADP [RHEA:23776]
  L-homoserine + NAD(+) = L-aspartate 4-semialdehyde + NADH + H(+) [RHEA:15757]
  L-homoserine + NADP(+) = L-aspartate 4-semialdehyde + NADPH + H(+) [RHEA:15761]
Step 3 of 3: homoserine dehydrogenase (EC 1.1.1.3). Genes: SRU_0482 (Q2S5A4)
  L-homoserine + NAD(+) = L-aspartate 4-semialdehyde + NADH + H(+) [RHEA:15757]
  L-homoserine + NADP(+) = L-aspartate 4-semialdehyde + NADPH + H(+) [RHEA:15761]

Not placed at a step:
Other members. Genes: SRU_0301 (Q2S5T4)

Pathway: L-methionine biosynthesis via de novo pathway (amino-acid biosynthesis) in Salinibacter ruber DSM 13855.
